Organism: Paraburkholderia sediminicola. Proteins placed by automatic annotation (unreviewed entries).

Sub-pathway: dTMP from thymine
Step 1 of 2: thymidine phosphorylase (EC 2.4.2.4); pyrimidine-nucleoside phosphorylase (EC 2.4.2.2). Genes: deoA (LMG24238_01010, A0A6J5A2S6)
  thymidine + phosphate = 2-deoxy-alpha-D-ribose 1-phosphate + thymine [RHEA:16037]

Pathway: dTMP biosynthesis via salvage pathway (pyrimidine metabolism) in Paraburkholderia sediminicola.
